EMBL GEMs Treponema lecithinolyticum ATCC 700332: Exchange and demand reactions
Organism: Treponema lecithinolyticum ATCC 700332
150 reactions.

Boundary reactions, extracellular space, both ways: (S)-Propane-1,2-diol; D-Glucose; H2O; 2',3'-Cyclic AMP; 2',3'-Cyclic CMP; 2',3'-Cyclic GMP; 2',3'-Cyclic UMP; Meso-2,6-Diaminoheptanedioate; H+; 2-Oxobutanoate; 2-Phosphoglycolate; 3,4-Dihydroxybenzoate; L-Leucine; 3'-AMP; 3'-cmp; 3'-GMP; 3'-UMP; L-Alanine; Chloride; L-alanine-D-glutamate-meso-2,6-diaminoheptanedioate-D-alanine; 5-Dehydro-D-gluconate; 5-Methylthio-D-ribose; L-Arabinose; L Arabinitol; 4-Aminobutanoate; Acetaldehyde; Acetate; Choline; Phosphate; Riboflavin; R Acetoin; Adenosine; Ammonium; Adenine; L-Malate; D-Alanine; L-Threonine; L-Arginine; Maltose; N-Acetyl-D-glucosamine(anhydrous)N-Acetylmuramic acid; D Arabinose; Fe3+; L-Lysine; Ornithine; Potassium; Methanol; R R 2 3 Butanediol; Butyrate (n-C4:0); Benzoate; Calcium; Choline sulfate; Chorismate; N,N'-diacetylchitobiose; Citrate; Magnesium; Mn2+; Co2+; Zinc; Succinate; Formate; CO2; Coenzyme A; Cu2+; O2; L-Glutamate; Cytidine; Decanoate (n-C10:0); Deoxyribose; D-Galacturonate; Ethanol; H2; Fe2+; D-Fructose; D-Fructuronate; L-Fucose; Fumarate; D-Glucose 1-phosphate; Alpha-D-Galactose 1-phosphate; D-Galactose; Galactitol; D-Glucosamine; Reduced glutathione; D-Gluconate; D-Glucuronate; Glycerol 3-phosphate; Glycine betaine; Glycolate; Glycogen; Glycerol; Guanosine; Oxidized glutathione; Hydrogen peroxide; Guanine; Hydrogen sulfide; L-Histidine; 4-Hydroxyphenylacetate; Hypoxanthine; Hexanoate (n-C6:0); Indole 3 acetaldehyde; L-Isoleucine; Indole; Myo-Inositol; Lactose; L-Lactate; D-Mannose 6-phosphate; Two linked disacharide pentapeptide murein units (uncrosslinked, middle of chain); Two disacharide linked murein units, pentapeptide crosslinked tetrapeptide (A2pm->D-ala) (middle of chain); Three disacharide linked murein units (pentapeptide crosslinked tetrapeptide (A2pm->D-ala) tetrapeptide corsslinked tetrapeptide (A2pm->D-ala)) (middle of chain); Two disacharide linked murein units, tetrapeptide corsslinked tetrapeptide (A2pm->D-ala) (middle of chain); Three disacharide linked murein units (tetrapeptide crosslinked tetrapeptide (A2pm->D-ala) & tetrapeptide corsslinked tetrapeptide (A2pm->D-ala)) (middle of chain); Two linked disacharide pentapeptide and tetrapeptide murein units (uncrosslinked, middle of chain); Two linked disacharide tetrapeptide murein units (uncrosslinked, middle of chain); Two linked disacharide tetrapeptide and tripeptide murein units (uncrosslinked, middle of chain); Two linked disacharide pentapeptide and tripeptide murein units (uncrosslinked, middle of chain); Melibiose; L-Methionine; Undecaprenyl diphosphate; Nitrite; UMP; Nitrate; Undecaprenyl diphosphate galactose-rhamnose-mannose-abequose-acetyl; Octanoate (n-C8:0); (R)-Pantothenate; Propionate (n-C3:0); Putrescine; Pyruvate; Sulfate; L-Tyrosine; L-Valine; Raffinose; Ribitol; Spermidine; D-Ribose; D-Sorbitol; Shikimate; Sulfite; Sulfur; Sucrose; Thiamin; Toluene; Trehalose; Thiosulfate; Undecaprenyl phosphate; Uracil; D-Xylose; L-Xylulose.
Boundary reactions, cytosol, leaves the system: 4-Hydroxy-benzyl alcohol; 5'-deoxyribose; 4-hydroxy-5-methyl-3(2H)-furanone; Lipoate (protein bound).